EMBL GEMs Azohydromonas lata NBRC 102462: Cysteine Metabolism
Organism: Azohydromonas lata NBRC 102462
13 reactions and 18 genes.
The model file names no subsystems; reactions are grouped by the subsystem or pathway that their identifiers have in BiGG, VMH, KEGG or MetaCyc, so a group may be only a fragment of its pathway.

reaction | equation | compartment | EC | gene rule | PMID
Alanyl aminopeptidase (cys-gly) | Cys-Gly + H2O -> L-Cysteine + Glycine | cytosol | 3.4.13.18 | WP_066332664.1 or WP_066333383.1 or WP_066335327.1 | -
Cysteine synthase  Thiosulfate | O-Acetyl-L-serine + Reduced thioredoxin + Thiosulfate <-> Acetate + L-Cysteine + H+ + Sulfite + Oxidized thioredoxin | cytosol | 2.5.1.47, 2.5.1.49, 4.2.99.8 | WP_066331639.1 | -
Cysteine Desulfhydrase | L-Cysteine + H2O -> Hydrogen sulfide + Ammonium + Pyruvate | cytosol | 4.4.1.8 | WP_066342390.1 | -
Cysteine synthase | O-Acetyl-L-serine + Hydrogen sulfide -> Acetate + L-Cysteine + H+ | cytosol | 2.5.1.65 | WP_066331639.1 or WP_066342101.1 | -
Cysteine desulfurase | L-Cysteine -> L-Alanine + Sulfur | cytosol | - | WP_066341908.1 | -
Cysteine synthase | O-Acetyl-L-serine + Hydrogen sulfide -> Acetate + L-Cysteine | cytosol | 2.5.1.47, 2.5.1.65 | WP_066331639.1 | -
Sulfate adenyltransferase | ATP + GTP + H2O + Sulfate -> Adenosine 5'-phosphosulfate + GDP + Phosphate + Diphosphate | cytosol | 2.7.7.4 | WP_066335346.1 or (WP_066337784.1 and WP_084267161.1) | -
Adenylyl-sulfate kinase | Adenosine 5'-phosphosulfate + ATP -> ADP + H+ + 3'-Phosphoadenylyl sulfate | cytosol | 2.7.1.25 | WP_066331952.1 | -
Phosphoadenylyl-sulfate reductase (thioredoxin) | 3'-Phosphoadenylyl sulfate + Reduced thioredoxin -> 2 H+ + Adenosine 3',5'-bisphosphate + Sulfite + Oxidized thioredoxin | cytosol | 1.8.4.8 | WP_066342534.1 | -
3',5'-bisphosphate nucleotidase | H2O + Adenosine 3',5'-bisphosphate -> AMP + Phosphate | cytosol | 3.1.3.7 | WP_066330544.1 | -
Phosphoadenylyl-sulfate reductase (glutaredoxin) | Glutaredoxin (reduced) + 3'-Phosphoadenylyl sulfate -> Glutaredoxin (oxidized) + 2 H+ + Adenosine 3',5'-bisphosphate + Sulfite | cytosol | 1.8.4.8 | WP_066337001.1 or WP_066337400.1 | -
Serine O-acetyltransferase | Acetyl-CoA + L-Serine <-> O-Acetyl-L-serine + CoA | cytosol | 2.3.1.30 | WP_066333452.1 or WP_084267158.1 | -
O-acetyl-L-serine sulfhydrylase | O-Acetyl-L-serine + Thiosulfate -> Acetate + S-Sulfo-L-cysteine | cytosol | 2.5.1.47 | WP_066331639.1 or WP_084267965.1 | -